# 676789732 targets

Organism: Sisymbrium irio
Source: PlantRegMap
Method: promoter motif matches that lie in conserved elements or pass the FunTFBS conservation filter

Targets with a functional binding site (FunTFBS) (6):
676727118, 676719150, 676733698, 676733448, 676737782, 676790482

Targets with a motif in a conserved element (36):
676709236, 676711384, 676713072, 676714326, 676715214, 676720366, 676720558, 676721534, 676725284, 676727638, 676728606, 676731386, 676732576, 676735174, 676735198, 676735562, 676735916, 676735918, 676737544, 676738290, 676741642, 676745778, 676754564, 676757954, 676758924,
676766488, 676771526, 676773832, 676774730, 676780842, 676782276, 676782468, 676787700, 676788910, 676792400, 676792616
